Pyridoxal 5'-phosphate salvage in Stieleria bergensis

Class: Cofactor metabolism. Proteins placed by automatic annotation (unreviewed entries).

Sub-pathway: pyridoxal 5'-phosphate from pyridoxine 5'-phosphate
Step 1 of 1: pyridoxal 5'-phosphate synthase (EC 1.4.3.5). Genes: pdxH (SV7mr_02080, A0A517SNP1)
  pyridoxine 5'-phosphate + O2 = pyridoxal 5'-phosphate + H2O2 [RHEA:15149]
  pyridoxamine 5'-phosphate + O2 + H2O = pyridoxal 5'-phosphate + H2O2 + NH4(+) [RHEA:15817]
